Protein sumoylation in Aphis glycines

Class: Protein modification. Proteins placed by automatic annotation (unreviewed entries).

Other members. Genes: AGLY_018281 (A0A6G0SSI8), AGLY_017601 (A0A6G0SUE0), AGLY_017546 (A0A6G0SUJ4), AGLY_017604 (A0A6G0SUL3), AGLY_017540 (A0A6G0SVR9), AGLY_017606 (A0A6G0SWC3), AGLY_017194 (A0A6G0SXM2), AGLY_016341 (A0A6G0SZY3), AGLY_015650 (A0A6G0T051), AGLY_015278 (A0A6G0T0Y6), AGLY_015296 (A0A6G0T2X7), AGLY_014245 (A0A6G0T4J6), AGLY_013973 (A0A6G0T4Q4), AGLY_013042 (A0A6G0T7K6), AGLY_009309 (A0A6G0TI00), AGLY_009101 (A0A6G0TIF2), AGLY_009281 (A0A6G0TIJ1), AGLY_006010 (A0A6G0TSI4), AGLY_005595 (A0A6G0TTB5), AGLY_001995 (A0A6G0U3S9), AGLY_002010 (A0A6G0U4S7)
